Chromatin organisation > nucleosome remodeling > SWI/SNF chromatin remodeling complexes > core modules > ATPase component SYD/BRM/MINU
Brachypodium distachyon, MapMan bin assignment (PLAZA 5.0)

Identifier: 12.4.1.1.1
Parent bin: Chromatin organisation > nucleosome remodeling > SWI/SNF chromatin remodeling complexes > core modules

Genes assigned to this bin (3):
- LOC100833895 (ATP-dependent helicase BRM)
- LOC100843552 (probable ATP-dependent DNA helicase CHR12)
- LOC100845251 (chromatin structure-remodeling complex protein SYD)
